# Lamb1
Organism: Mus musculus (translated from human by orthology)
Evidence: text mining, prediction, high-throughput screens or automatic expansion of pathway diagrams; not curated as such by hand
Identifier: P02469
Protein name: Laminin subunit beta-1

Text-mined or predicted regulation:
- Rara (Retinoic acid receptor alpha) induces transcription of Lamb1 [ExTRI, GEREDB; PMID 2556699, 8645318]
- Rarb (Retinoic acid receptor beta) induces transcription of Lamb1 [ExTRI; PMID 1646397, 2556699]
- Hoxa1 induces transcription of Lamb1 [GEREDB; PMID 10480883]
- Hr induces transcription of Lamb1 [ExTRI; PMID 8869109]
- Nr2f1 induces transcription of Lamb1 [GEREDB; PMID 18177425]
- Rarg (Retinoic acid receptor gamma) induces transcription of Lamb1 [ExTRI; PMID 2556699]
- Rora (Nuclear receptor ROR-alpha) induces transcription of Lamb1 [ExTRI, GEREDB; PMID 8645318]
- Transcription factors without a cited paper, each regulates transcription of Lamb1: Cebpa [PAZAR, ReMap, DoRothEA confidence B]; Cebpg, Fosl2, Foxm1, Gata6, Hhex, Hnf1b, Mbd3, Mybl2, Mycn, Nr1h3, Nr2f2, Otx2, Pou5f1, Rxra, Sox13, Zhx2, Znf750 [ReMap, DoRothEA confidence D]; Ctcf, Egr1, Esr1, Foxa1, Gata3, Hnf4a, Runx1, Stat1, Tfap2c [PAZAR, DoRothEA confidence D]; Fos, Gata2 [ENCODE-proximal, PAZAR, DoRothEA confidence D]; Maff, Mafk [ENCODE-proximal]; Prdm14 [HOCOMOCO, PAZAR, DoRothEA confidence C]; Twist1 [HOCOMOCO, ReMap, DoRothEA confidence C]